A KEGG organism pathway
Organism: Methanosphaera sp. ISO3-F5 (Prokaryotes > Archaea > Methanobacteriota > Methanosphaera)
The steps and any description are KEGG's general ones. This genome's genes are matched to them by orthology.

## Reactions
  L-Glutamate => gamma-L-Glutamyl-L-cysteine. ATP + L-Glutamate + L-Cysteine <=> ADP + Orthophosphate + gamma-L-Glutamyl-L-cysteine (R00894, EC 6.3.2.2). Catalysed by glutamate---cysteine ligase: PXD04_06865.
  Glutathione => Glutathione disulfide. Hydrogen peroxide + 2 Glutathione <=> Glutathione disulfide + 2 H2O (R00274, EC 1.11.1.9). Catalysed by glutathione peroxidase: PXD04_09725.

The pathway described above: Glutathione metabolism - Methanosphaera sp. ISO3-F5
KEGG pathway meis00480
Class: Metabolism > Metabolism of other amino acids
